AMP biosynthesis via salvage pathway in Marinobacter maroccanus

Class: Purine metabolism. Proteins placed by automatic annotation (unreviewed entries).

Sub-pathway: AMP from ADP
Step 1 of 1: adenylate kinase (EC 2.7.4.3). Genes: adk (KEHDKFFH_11530, A0A2S5Z996)
  AMP + ATP = 2 ADP [RHEA:12973]

Sub-pathway: AMP from adenine
Step 1 of 1: adenine phosphoribosyltransferase (EC 2.4.2.7). Genes: apt (KEHDKFFH_00680, A0A2S5ZEZ0)
  AMP + diphosphate = 5-phospho-alpha-D-ribose 1-diphosphate + adenine [RHEA:16609]
